# protein > synthesis > ribosomal protein > eukaryotic > 60S subunit > L5

Organism: Physcomitrium patens
Source: MapMan bin assignment (MapMan 3, cosmoss V1.6)

Genes assigned to this bin (8):
- Pp1s38_329V6.2
- Pp1s371_31V6.1
- Pp1s38_329V6.1
- Pp1s364_3V6.1
- Pp1s97_115V6.1
- Pp1s371_31V6.2
- Pp1s371_31V6.3
- Pp1s135_94V6.1

Identifier: 29.2.1.2.2.5
Parent bin: protein > synthesis > ribosomal protein > eukaryotic > 60S subunit
